A KEGG organism pathway
Organism: Fusobacterium watanabei (Prokaryotes > Bacteria > Fusobacteriota > Fusobacterium)
The steps and any description are KEGG's general ones. This genome's genes are matched to them by orthology.
Only part of this genome's gene assignments is listed here.

Reactions
  L-Threonine => 2-Oxobutanoate. L-Threonine <=> 2-Oxobutanoate + Ammonia (R00996, EC 4.3.1.19). Catalysed by threonine dehydratase: ilvA (CCUG74246_00165).

Name of this pathway: Valine, leucine and isoleucine biosynthesis - Fusobacterium watanabei
KEGG pathway fwt00290
Class: Metabolism > Amino acid metabolism
